# Protein modification > phosphorylation > CMGC protein kinase superfamily > CDK protein kinase families > protein kinase (CDKC)

Organism: Magnolia biondii
Source: MapMan bin assignment (PLAZA 5.0)

Genes assigned to this bin (2):
- MBI02_g35767_MAGBIO
- MBI05_g19346_MAGBIO

Identifier: 18.4.3.1.3
Parent bin: Protein modification > phosphorylation > CMGC protein kinase superfamily > CDK protein kinase families
